# 26S proteasome

Organism: Mus musculus

## Subunits
Proteasome subunit alpha type-1 (Psma1, UniProt Q9R1P4), EC 3.4.25.1. Component of the 20S core proteasome complex involved in the proteolytic degradation of most intracellular proteins. This complex plays numerous essential roles within the cell by associating with different regulatory particles. Associated with two 19S regulatory particles, forms the 26S proteasome and thus participates in the ATP-dependent degradation of ubiquitinated proteins. The 26S proteasome plays a key role in the maintenance of protein homeostasis by removing misfolded or damaged proteins that could impair cellular functions, and by removing proteins whose functions are no longer required. Associated with the PA200 or PA28, the 20S proteasome mediates ubiquitin-independent protein degradation. This type of proteolysis is required in several pathways including spermatogenesis (20S-PA200 complex) or generation of a subset of MHC class I-presented antigenic peptides (20S-PA28 complex).
Proteasome subunit alpha type-2 (Psma2, UniProt Q6ZWV8), EC 3.4.25.1. Component of the 20S core proteasome complex involved in the proteolytic degradation of most intracellular proteins. This complex plays numerous essential roles within the cell by associating with different regulatory particles. Associated with two 19S regulatory particles, forms the 26S proteasome and thus participates in the ATP-dependent degradation of ubiquitinated proteins. The 26S proteasome plays a key role in the maintenance of protein homeostasis by removing misfolded or damaged proteins that could impair cellular functions, and by removing proteins whose functions are no longer required. Associated with the PA200 or PA28, the 20S proteasome mediates ubiquitin-independent protein degradation. This type of proteolysis is required in several pathways including spermatogenesis (20S-PA200 complex) or generation of a subset of MHC class I-presented antigenic peptides (20S-PA28 complex).
Proteasome subunit alpha type-3 (Psma3, UniProt O70435), EC 3.4.25.1. Component of the 20S core proteasome complex involved in the proteolytic degradation of most intracellular proteins. This complex plays numerous essential roles within the cell by associating with different regulatory particles. Associated with two 19S regulatory particles, forms the 26S proteasome and thus participates in the ATP-dependent degradation of ubiquitinated proteins. The 26S proteasome plays a key role in the maintenance of protein homeostasis by removing misfolded or damaged proteins that could impair cellular functions, and by removing proteins whose functions are no longer required. Associated with the PA200 or PA28, the 20S proteasome mediates ubiquitin-independent protein degradation. This type of proteolysis is required in several pathways including spermatogenesis (20S-PA200 complex) or generation of a subset of MHC class I-presented antigenic peptides (20S-PA28 complex). Binds to the C-terminus of CDKN1A and thereby mediates its degradation. Negatively regulates the membrane trafficking of the cell-surface thromboxane A2 receptor (TBXA2R) isoform 2.
Proteasome subunit alpha type-4 (Psma4, UniProt Q3THT1), EC 3.4.25.1. Component of the 20S core proteasome complex involved in the proteolytic degradation of most intracellular proteins. This complex plays numerous essential roles within the cell by associating with different regulatory particles. Associated with two 19S regulatory particles, forms the 26S proteasome and thus participates in the ATP-dependent degradation of ubiquitinated proteins. The 26S proteasome plays a key role in the maintenance of protein homeostasis by removing misfolded or damaged proteins that could impair cellular functions, and by removing proteins whose functions are no longer required. Associated with the PA200 or PA28, the 20S proteasome mediates ubiquitin-independent protein degradation. This type of proteolysis is required in several pathways including spermatogenesis (20S-PA200 complex) or generation of a subset of MHC class I-presented antigenic peptides (20S-PA28 complex).
Proteasome subunit alpha type-5 (Psma5, UniProt Q9Z2U1), EC 3.4.25.1. Component of the 20S core proteasome complex involved in the proteolytic degradation of most intracellular proteins. This complex plays numerous essential roles within the cell by associating with different regulatory particles. Associated with two 19S regulatory particles, forms the 26S proteasome and thus participates in the ATP-dependent degradation of ubiquitinated proteins. The 26S proteasome plays a key role in the maintenance of protein homeostasis by removing misfolded or damaged proteins that could impair cellular functions, and by removing proteins whose functions are no longer required. Associated with the PA200 or PA28, the 20S proteasome mediates ubiquitin-independent protein degradation. This type of proteolysis is required in several pathways including spermatogenesis (20S-PA200 complex) or generation of a subset of MHC class I-presented antigenic peptides (20S-PA28 complex).
Proteasome subunit alpha type-6 (Psma6, UniProt Q3U6Y2), EC 3.4.25.1. Component of the 20S core proteasome complex involved in the proteolytic degradation of most intracellular proteins. This complex plays numerous essential roles within the cell by associating with different regulatory particles. Associated with two 19S regulatory particles, forms the 26S proteasome and thus participates in the ATP-dependent degradation of ubiquitinated proteins. The 26S proteasome plays a key role in the maintenance of protein homeostasis by removing misfolded or damaged proteins that could impair cellular functions, and by removing proteins whose functions are no longer required. Associated with the PA200 or PA28, the 20S proteasome mediates ubiquitin-independent protein degradation. This type of proteolysis is required in several pathways including spermatogenesis (20S-PA200 complex) or generation of a subset of MHC class I-presented antigenic peptides (20S-PA28 complex).
Proteasome subunit alpha type-7 (Psma7, UniProt Q9Z2U0), EC 3.4.25.1. Component of the 20S core proteasome complex involved in the proteolytic degradation of most intracellular proteins. This complex plays numerous essential roles within the cell by associating with different regulatory particles. Associated with two 19S regulatory particles, forms the 26S proteasome and thus participates in the ATP-dependent degradation of ubiquitinated proteins. The 26S proteasome plays a key role in the maintenance of protein homeostasis by removing misfolded or damaged proteins that could impair cellular functions, and by removing proteins whose functions are no longer required. Associated with the PA200 or PA28, the 20S proteasome mediates ubiquitin-independent protein degradation. This type of proteolysis is required in several pathways including spermatogenesis (20S-PA200 complex) or generation of a subset of MHC class I-presented antigenic peptides (20S-PA28 complex).
Proteasome subunit beta type-1 (Psmb1, UniProt Q62039), EC 3.4.25.1. Component of the 20S core proteasome complex involved in the proteolytic degradation of most intracellular proteins. This complex plays numerous essential roles within the cell by associating with different regulatory particles. Associated with two 19S regulatory particles, forms the 26S proteasome and thus participates in the ATP-dependent degradation of ubiquitinated proteins. The 26S proteasome plays a key role in the maintenance of protein homeostasis by removing misfolded or damaged proteins that could impair cellular functions, and by removing proteins whose functions are no longer required. Associated with the PA200 or PA28, the 20S proteasome mediates ubiquitin-independent protein degradation. This type of proteolysis is required in several pathways including spermatogenesis (20S-PA200 complex) or generation of a subset of MHC class I-presented antigenic peptides (20S-PA28 complex).
Proteasome subunit beta type-2 (Psmb2, UniProt Q9R1P3), EC 3.4.25.1. Component of the 20S core proteasome complex involved in the proteolytic degradation of most intracellular proteins. This complex plays numerous essential roles within the cell by associating with different regulatory particles. Associated with two 19S regulatory particles, forms the 26S proteasome and thus participates in the ATP-dependent degradation of ubiquitinated proteins. The 26S proteasome plays a key role in the maintenance of protein homeostasis by removing misfolded or damaged proteins that could impair cellular functions, and by removing proteins whose functions are no longer required. Associated with the PA200 or PA28, the 20S proteasome mediates ubiquitin-independent protein degradation. This type of proteolysis is required in several pathways including spermatogenesis (20S-PA200 complex) or generation of a subset of MHC class I-presented antigenic peptides (20S-PA28 complex).
Proteasome subunit beta type-3 (Psmb3, UniProt Q9R1P1), EC 3.4.25.1. Component of the 20S core proteasome complex involved in the proteolytic degradation of most intracellular proteins. This complex plays numerous essential roles within the cell by associating with different regulatory particles. Associated with two 19S regulatory particles, forms the 26S proteasome and thus participates in the ATP-dependent degradation of ubiquitinated proteins. The 26S proteasome plays a key role in the maintenance of protein homeostasis by removing misfolded or damaged proteins that could impair cellular functions, and by removing proteins whose functions are no longer required. Associated with the PA200 or PA28, the 20S proteasome mediates ubiquitin-independent protein degradation. This type of proteolysis is required in several pathways including spermatogenesis (20S-PA200 complex) or generation of a subset of MHC class I-presented antigenic peptides (20S-PA28 complex).
Proteasome subunit beta type-4 (Psmb4, UniProt Q91VV7), EC 3.4.25.1. Component of the 20S core proteasome complex involved in the proteolytic degradation of most intracellular proteins. This complex plays numerous essential roles within the cell by associating with different regulatory particles. Associated with two 19S regulatory particles, forms the 26S proteasome and thus participates in the ATP-dependent degradation of ubiquitinated proteins. The 26S proteasome plays a key role in the maintenance of protein homeostasis by removing misfolded or damaged proteins that could impair cellular functions, and by removing proteins whose functions are no longer required. Associated with the PA200 or PA28, the 20S proteasome mediates ubiquitin-independent protein degradation. This type of proteolysis is required in several pathways including spermatogenesis (20S-PA200 complex) or generation of a subset of MHC class I-presented antigenic peptides (20S-PA28 complex). SMAD1/OAZ1/PSMB4 complex mediates the degradation of the CREBBP/EP300 repressor SNIP1.
Proteasome subunit beta type-5 (Psmb5, UniProt Q9R1P2), EC 3.4.25.1. Component of the 20S core proteasome complex involved in the proteolytic degradation of most intracellular proteins. This complex plays numerous essential roles within the cell by associating with different regulatory particles. Associated with two 19S regulatory particles, forms the 26S proteasome and thus participates in the ATP-dependent degradation of ubiquitinated proteins. The 26S proteasome plays a key role in the maintenance of protein homeostasis by removing misfolded or damaged proteins that could impair cellular functions, and by removing proteins whose functions are no longer required. Associated with the PA200 or PA28, the 20S proteasome mediates ubiquitin-independent protein degradation. This type of proteolysis is required in several pathways including spermatogenesis (20S-PA200 complex) or generation of a subset of MHC class I-presented antigenic peptides (20S-PA28 complex). Within the 20S core complex, PSMB5 displays a chymotrypsin-like activity.
Proteasome subunit beta type-6 (Psmb6, UniProt Q91VH5), EC 3.4.25.1. Component of the 20S core proteasome complex involved in the proteolytic degradation of most intracellular proteins. This complex plays numerous essential roles within the cell by associating with different regulatory particles. Associated with two 19S regulatory particles, forms the 26S proteasome and thus participates in the ATP-dependent degradation of ubiquitinated proteins. The 26S proteasome plays a key role in the maintenance of protein homeostasis by removing misfolded or damaged proteins that could impair cellular functions, and by removing proteins whose functions are no longer required. Associated with the PA200 or PA28, the 20S proteasome mediates ubiquitin-independent protein degradation. This type of proteolysis is required in several pathways including spermatogenesis (20S-PA200 complex) or generation of a subset of MHC class I-presented antigenic peptides (20S-PA28 complex). Within the 20S core complex, PSMB6 displays a peptidylglutamyl-hydrolyzing activity also termed postacidic or caspase-like activity, meaning that the peptides bond hydrolysis occurs directly after acidic residues.
Proteasome subunit beta type-7 (Psmb7, UniProt Q9DCF7), EC 3.4.25.1. Component of the 20S core proteasome complex involved in the proteolytic degradation of most intracellular proteins. This complex plays numerous essential roles within the cell by associating with different regulatory particles. Associated with two 19S regulatory particles, forms the 26S proteasome and thus participates in the ATP-dependent degradation of ubiquitinated proteins. The 26S proteasome plays a key role in the maintenance of protein homeostasis by removing misfolded or damaged proteins that could impair cellular functions, and by removing proteins whose functions are no longer required. Associated with the PA200 or PA28, the 20S proteasome mediates ubiquitin-independent protein degradation. This type of proteolysis is required in several pathways including spermatogenesis (20S-PA200 complex) or generation of a subset of MHC class I-presented antigenic peptides (20S-PA28 complex). Within the 20S core complex, PSMB7 displays a trypsin-like activity.
26S proteasome regulatory subunit 4 (Psmc1, UniProt P62192). Component of the 26S proteasome, a multiprotein complex involved in the ATP-dependent degradation of ubiquitinated proteins. This complex plays a key role in the maintenance of protein homeostasis by removing misfolded or damaged proteins, which could impair cellular functions, and by removing proteins whose functions are no longer required. Therefore, the proteasome participates in numerous cellular processes, including cell cycle progression, apoptosis, or DNA damage repair. PSMC1 belongs to the heterohexameric ring of AAA (ATPases associated with diverse cellular activities) proteins that unfolds ubiquitinated target proteins that are concurrently translocated into a proteolytic chamber and degraded into peptides.
26S proteasome regulatory subunit 7 (Psmc2, UniProt Q9DBA1). Component of the 26S proteasome, a multiprotein complex involved in the ATP-dependent degradation of ubiquitinated proteins. This complex plays a key role in the maintenance of protein homeostasis by removing misfolded or damaged proteins, which could impair cellular functions, and by removing proteins whose functions are no longer required. Therefore, the proteasome participates in numerous cellular processes, including cell cycle progression, apoptosis, or DNA damage repair. PSMC2 belongs to the heterohexameric ring of AAA (ATPases associated with diverse cellular activities) proteins that unfolds ubiquitinated target proteins that are concurrently translocated into a proteolytic chamber and degraded into peptides.
26S proteasome regulatory subunit 6A (Psmc3, UniProt Q99JN8). Component of the 26S proteasome, a multiprotein complex involved in the ATP-dependent degradation of ubiquitinated proteins. This complex plays a key role in the maintenance of protein homeostasis by removing misfolded or damaged proteins, which could impair cellular functions, and by removing proteins whose functions are no longer required. Therefore, the proteasome participates in numerous cellular processes, including cell cycle progression, apoptosis, or DNA damage repair. PSMC3 belongs to the heterohexameric ring of AAA (ATPases associated with diverse cellular activities) proteins that unfolds ubiquitinated target proteins that are concurrently translocated into a proteolytic chamber and degraded into peptides.
26S proteasome regulatory subunit 6B (Psmc4, UniProt Q6ZWN9). Component of the 26S proteasome, a multiprotein complex involved in the ATP-dependent degradation of ubiquitinated proteins. This complex plays a key role in the maintenance of protein homeostasis by removing misfolded or damaged proteins, which could impair cellular functions, and by removing proteins whose functions are no longer required. Therefore, the proteasome participates in numerous cellular processes, including cell cycle progression, apoptosis, or DNA damage repair. PSMC4 belongs to the heterohexameric ring of AAA (ATPases associated with diverse cellular activities) proteins that unfolds ubiquitinated target proteins that are concurrently translocated into a proteolytic chamber and degraded into peptides.
26S proteasome regulatory subunit 8 (Psmc5, UniProt Q9CWN5). Component of the 26S proteasome, a multiprotein complex involved in the ATP-dependent degradation of ubiquitinated proteins. This complex plays a key role in the maintenance of protein homeostasis by removing misfolded or damaged proteins, which could impair cellular functions, and by removing proteins whose functions are no longer required. Therefore, the proteasome participates in numerous cellular processes, including cell cycle progression, apoptosis, or DNA damage repair. PSMC5 belongs to the heterohexameric ring of AAA (ATPases associated with diverse cellular activities) proteins that unfolds ubiquitinated target proteins that are concurrently translocated into a proteolytic chamber and degraded into peptides.
26S proteasome regulatory subunit 10B (Psmc6, UniProt Q9CXH9). Component of the 26S proteasome, a multiprotein complex involved in the ATP-dependent degradation of ubiquitinated proteins. This complex plays a key role in the maintenance of protein homeostasis by removing misfolded or damaged proteins, which could impair cellular functions, and by removing proteins whose functions are no longer required. Therefore, the proteasome participates in numerous cellular processes, including cell cycle progression, apoptosis, or DNA damage repair. PSMC6 belongs to the heterohexameric ring of AAA (ATPases associated with diverse cellular activities) proteins that unfolds ubiquitinated target proteins that are concurrently translocated into a proteolytic chamber and degraded into peptides.
26S proteasome non-ATPase regulatory subunit 13 (Psmd13, UniProt Q542R0). Component of the 26S proteasome, a multiprotein complex involved in the ATP-dependent degradation of ubiquitinated proteins. This complex plays a key role in the maintenance of protein homeostasis by removing misfolded or damaged proteins, which could impair cellular functions, and by removing proteins whose functions are no longer required. Therefore, the proteasome participates in numerous cellular processes, including cell cycle progression, apoptosis, or DNA damage repair.
26S proteasome non-ATPase regulatory subunit 4 (Psmd4, UniProt Q9JJM3). Component of the 26S proteasome, a multiprotein complex involved in the ATP-dependent degradation of ubiquitinated proteins. This complex plays a key role in the maintenance of protein homeostasis by removing misfolded or damaged proteins, which could impair cellular functions, and by removing proteins whose functions are no longer required. Therefore, the proteasome participates in numerous cellular processes, including cell cycle progression, apoptosis, or DNA damage repair. PSMD4 acts as an ubiquitin receptor subunit through ubiquitin-interacting motifs and selects ubiquitin-conjugates for destruction. Displays a preferred selectivity for longer polyubiquitin chains.

## Reactions it takes part in
[Protein Substrates:Ubiquitin Complex] + 26S proteasome => [26S proteasome:Ubiquitin Complex:Protein Substrates]
[26S proteasome:Ubiquitin Complex:Protein Substrates] => Ubiquitin Complex; catalysed by Deubiquitinating enzyme 1
[26S proteasome:Ubiquitin Complex:Protein Substrates] => Peptide